XMP biosynthesis via de novo pathway in Rubricoccus marinus

Class: Purine metabolism. Proteins placed by automatic annotation (unreviewed entries).

Sub-pathway: XMP from IMP
Step 1 of 1: IMP dehydrogenase (EC 1.1.1.205). Genes: guaB (BSZ36_07260, A0A259TYG3)
  IMP + NAD(+) + H2O = XMP + NADH + H(+) [RHEA:11708]
